Organism: Brachypodium distachyon
Source: MapMan bin assignment (PLAZA 5.0)

Genes assigned to this bin (6):
LOC104581282, Bradi1g65725, LOC100822789, Bradi0012s00100, LOC100842991, LOC100822582

MapMan bin: Protein biosynthesis > translation elongation > eEF1 aminoacyl-tRNA binding factor activity > aminoacyl-tRNA binding factor (eEF1A)
Identifier: 17.5.1.1
Parent bin: Protein biosynthesis > translation elongation > eEF1 aminoacyl-tRNA binding factor activity
